Organism: Dothistroma septosporum NZE10. Proteins placed by automatic annotation (unreviewed entries).

Member: sphingolipid 4-desaturase (EC 1.14.19.17). Genes: DOTSEDRAFT_72040 (N1PM43)
  an N-acylsphinganine + 2 Fe(II)-[cytochrome b5] + O2 + 2 H(+) = an N-acylsphing-4-enine + 2 Fe(III)-[cytochrome b5] + 2 H2O [RHEA:46544]
Other members. Genes: DOTSEDRAFT_131169 (M2YN81), DOTSEDRAFT_73278 (N1PM42)

Pathway: sphingolipid metabolism (lipid metabolism) in Dothistroma septosporum NZE10.
